S-adenosylmethioninamine biosynthesis in Coleophoma crateriformis

Class: Amine and polyamine biosynthesis. Proteins placed by automatic annotation (unreviewed entries).

Other members. Genes: BP5796_00842 (A0A3D8T935)
